RNA processing > organelle machinery
Panicum hallii, MapMan bin assignment (PLAZA 5.0)

Identifier: 16.11
Parent bin: RNA processing
Child terms with annotated genes: RNA processing > organelle machinery > ribonuclease activities (13); RNA processing > organelle machinery > plastidial mRNA stabilisation (6); RNA processing > organelle machinery > RNA modification (75); RNA processing > organelle machinery > pre-mRNA splicing (44); RNA processing > organelle machinery > post-transcriptional gene expression regulation (13)

RNA processing > organelle machinery > ribonuclease activities (13):
- Pahal.2G037400
- Pahal.4G198900
- Pahal.5G094600
- Pahal.8G040400
- Pahal.5G166400
- Pahal.3G410400
- Pahal.1G308700
- Pahal.3G039500
- Pahal.6G137100
- Pahal.2G092700
- Pahal.1G259300
- Pahal.1G093600
- Pahal.5G509600

RNA processing > organelle machinery > plastidial mRNA stabilisation (6):
- Pahal.2G030200
- Pahal.2G127400
- Pahal.2G458100
- Pahal.6G300400
- Pahal.7G272100
- Pahal.9G449700

RNA processing > organelle machinery > RNA modification (75):
Pahal.1G029900 Pahal.1G073200 Pahal.1G109800 Pahal.1G392200 Pahal.1G413500 Pahal.2G006100 Pahal.2G061400 Pahal.2G091200 Pahal.2G103700 Pahal.2G124000 Pahal.2G263500 Pahal.2G326400 Pahal.2G431700 Pahal.2G439300 Pahal.2G481100 Pahal.2G484500 Pahal.3G039200 Pahal.3G079400 Pahal.3G156300 Pahal.3G171000 Pahal.3G214100 Pahal.3G262000 Pahal.3G276700 Pahal.3G281500 Pahal.3G439800
Pahal.4G078400 Pahal.4G246800 Pahal.4G264600 Pahal.4G300100 Pahal.4G334100 Pahal.4G347500 Pahal.4G353000 Pahal.5G012200 Pahal.5G044000 Pahal.5G090500 Pahal.5G111900 Pahal.5G114600 Pahal.5G167300 Pahal.5G225100 Pahal.5G250300 Pahal.5G261800 Pahal.5G279700 Pahal.5G290400 Pahal.5G330500 Pahal.5G398900 Pahal.5G408700 Pahal.5G494400 Pahal.5G509900 Pahal.6G028100 Pahal.6G028200
Pahal.6G174000 Pahal.6G189600 Pahal.6G262200 Pahal.6G271000 Pahal.6G280300 Pahal.7G155000 Pahal.7G160700 Pahal.7G185100 Pahal.7G218700 Pahal.7G278900 Pahal.7G279500 Pahal.7G292000 Pahal.8G120800 Pahal.8G188300 Pahal.9G016300 Pahal.9G052900 Pahal.9G064200 Pahal.9G116500 Pahal.9G119200 Pahal.9G236300 Pahal.9G298000 Pahal.9G383300 Pahal.9G399800 Pahal.9G400700 Pahal.9G585500

RNA processing > organelle machinery > pre-mRNA splicing (44):
Pahal.1G093500, Pahal.1G113700, Pahal.1G131100, Pahal.1G274000, Pahal.1G347200, Pahal.1G361600, Pahal.1G385400, Pahal.1G423600, Pahal.2G023800, Pahal.2G051800, Pahal.2G343600, Pahal.2G366800, Pahal.2G402900, Pahal.3G116300, Pahal.3G174500, Pahal.3G192400, Pahal.3G286000, Pahal.3G359400, Pahal.3G495000, Pahal.4G030800, Pahal.4G058100, Pahal.4G075300, Pahal.4G119700, Pahal.5G118500, Pahal.5G196100,
Pahal.5G203950, Pahal.5G204400, Pahal.5G204700, Pahal.5G305500, Pahal.5G384100, Pahal.5G462300, Pahal.5G489600, Pahal.6G051400, Pahal.6G057500, Pahal.6G167600, Pahal.6G267400, Pahal.7G181500, Pahal.8G178550, Pahal.8G220800, Pahal.9G025100, Pahal.9G060100, Pahal.9G306750, Pahal.9G378500, Pahal.9G467800

RNA processing > organelle machinery > post-transcriptional gene expression regulation (13):
Pahal.2G402300, Pahal.2G433001, Pahal.3G199800, Pahal.4G058500, Pahal.5G196000, Pahal.5G209800, Pahal.5G262600, Pahal.6G061000, Pahal.7G198600, Pahal.9G004900, Pahal.9G415900, Pahal.9G490300, Pahal.9G553200
